Protein glycosylation in Gomphillus americanus

Class: Protein modification. Proteins placed by automatic annotation (unreviewed entries).

Member: UDP-N-acetylglucosamine--dolichyl-phosphate N-acetylglucosaminephosphotransferase (EC 2.7.8.15). Genes: GOMPHAMPRED_003743 (A0A8H3FHT6)
  a di-trans,poly-cis-dolichyl phosphate + UDP-N-acetyl-alpha-D-glucosamine = an N-acetyl-alpha-D-glucosaminyl-diphospho-di-trans,poly-cis-dolichol + UMP [RHEA:13289]
Member: dolichyl-phosphate-mannose--protein mannosyltransferase (EC 2.4.1.109). Genes: GOMPHAMPRED_006445 (A0A8H3FVW9)
  a di-trans,poly-cis-dolichyl beta-D-mannosyl phosphate + L-seryl-[protein] = 3-O-(alpha-D-mannosyl)-L-seryl-[protein] + a di-trans,poly-cis-dolichyl phosphate + H(+) [RHEA:17377]
  a di-trans,poly-cis-dolichyl beta-D-mannosyl phosphate + L-threonyl-[protein] = 3-O-(alpha-D-mannosyl)-L-threonyl-[protein] + a di-trans,poly-cis-dolichyl phosphate + H(+) [RHEA:53396]
Member: dolichyl-phosphate beta-D-mannosyltransferase (EC 2.4.1.83). Genes: DPM1 (GOMPHAMPRED_002439, A0A8H3FFP6)
  a di-trans,poly-cis-dolichyl phosphate + GDP-alpha-D-mannose = a di-trans,poly-cis-dolichyl beta-D-mannosyl phosphate + GDP [RHEA:21184]
Member: dolichyl-diphosphooligosaccharide--protein glycotransferase (EC 2.4.99.18). Genes: STT3 (GOMPHAMPRED_002584, A0A8H3FDN7)
  a di-trans,poly-cis-dolichyl diphosphooligosaccharide + L-asparaginyl-[protein] = N(4)-(oligosaccharide-(1->4)-N-acetyl-beta-D-glucosaminyl-(1->4)-N-acetyl-beta-D-glucosaminyl)-L-asparaginyl-[protein] + a di-trans,poly-cis-dolichyl diphosphate + H(+) [RHEA:22980]
Member: GDP-Man:Man1GlcNAc2-PP-dolichol alpha-1,3-mannosyltransferase (EC 2.4.1.132); GDP-Man:Man2GlcNAc2-PP-dolichol alpha-1,6-mannosyltransferase (EC 2.4.1.257). Genes: GOMPHAMPRED_000267 (A0A8H3EAU2)
  a beta-D-Man-(1->4)-beta-D-GlcNAc-(1->4)-alpha-D-GlcNAc-diphospho-di-trans,poly-cis-dolichol + GDP-alpha-D-mannose = an alpha-D-Man-(1->3)-beta-D-Man-(1->4)-beta-D-GlcNAc-(1->4)-alpha-D-GlcNAc-diphospho-di-trans,poly-cis-dolichol + GDP + H(+) [RHEA:29515]
  an alpha-D-Man-(1->3)-beta-D-Man-(1->4)-beta-D-GlcNAc-(1->4)-alpha-D-GlcNAc-diphospho-di-trans,poly-cis-dolichol + GDP-alpha-D-mannose = an alpha-D-Man-(1->3)-[alpha-D-Man-(1->6)]-beta-D-Man-(1->4)-beta-D-GlcNAc-(1->4)-alpha-D-GlcNAc-diphospho-di-trans,poly-cis-dolichol + GDP + H(+) [RHEA:29519]
Member: GDP-Man:Man3GlcNAc2-PP-dolichol alpha-1,2-mannosyltransferase (EC 2.4.1.131). Genes: GOMPHAMPRED_004318 (A0A8H3FTM5)
  an alpha-D-Man-(1->3)-[alpha-D-Man-(1->6)]-beta-D-Man-(1->4)-beta-D-GlcNAc-(1->4)-alpha-D-GlcNAc-diphospho-di-trans,poly-cis-dolichol + 2 GDP-alpha-D-mannose = an alpha-D-Man-(1->2)-alpha-D-Man-(1->2)-alpha-D-Man-(1->3)-[alpha-D-Man-(1->6)]-beta-D-Man-(1->4)-beta-D-GlcNAc-(1->4)-alpha-D-GlcNAc-diphospho-di-trans,poly-cis-dolichol + 2 GDP + 2 H(+) [RHEA:29523]
Member: dolichyl-P-Man:Man7GlcNAc2-PP-dolichol alpha-1,6-mannosyltransferase (EC 2.4.1.260). Genes: GOMPHAMPRED_005941 (A0A8H3FYY8)
  an alpha-D-Man-(1->2)-alpha-D-Man-(1->2)-alpha-D-Man-(1->3)-[alpha-D-Man-(1->2)-alpha-D-Man-(1->3)-alpha-D-Man-(1->6)]-beta-D-Man-(1->4)-beta-D-GlcNAc-(1->4)-alpha-D-GlcNAc-diphospho-di-trans,poly-cis-dolichol + a di-trans,poly-cis-dolichyl beta-D-mannosyl phosphate = an alpha-D-Man-(1->2)-alpha-D-Man-(1->2)-alpha-D-Man-(1->3)-[alpha-D-Man-(1->2)-alpha-D-Man-(1->3)-[alpha-D-Man-(1->6)]-alpha-D-Man-(1->6)]-beta-D-Man-(1->4)-beta-D-GlcNAc-(1->4)-alpha-D-GlcNAc-diphospho-di-trans,poly-cis-dolichol + a di-trans,poly-cis-dolichyl phosphate + H(+) [RHEA:29535]
Member: dolichyl-P-Glc:Glc2Man9GlcNAc2-PP-dolichol alpha-1,2-glucosyltransferase (EC 2.4.1.256). Genes: GOMPHAMPRED_004553 (A0A8H3IH79)
  an alpha-D-Glc-(1->3)-alpha-D-Glc-(1->3)-alpha-D-Man-(1->2)-alpha-D-Man-(1->2)-alpha-D-Man-(1->3)-[alpha-D-Man-(1->2)-alpha-D-Man-(1->3)-[alpha-D-Man-(1->2)-alpha-D-Man-(1->6)]-alpha-D-Man-(1->6)]-beta-D-Man-(1->4)-beta-D-GlcNAc-(1->4)-alpha-D-GlcNAc-diphospho-di-trans,poly-cis-dolichol + a di-trans,poly-cis-dolichyl beta-D-glucosyl phosphate = a alpha-D-Glc-(1->2)-alpha-D-Glc-(1->3)-alpha-D-Glc-(1->3)-alpha-D-Man-(1->2)-alpha-D-Man-(1->2)-alpha-D-Man-(1->3)-[alpha-D-Man-(1->2)-alpha-D-Man-(1->3)-[alpha-D-Man-(1->2)-alpha-D-Man-(1->6)]-alpha-D-Man-(1->6)]-beta-D-Man-(1->4)-beta-D-GlcNAc-(1->4)-alpha-D-GlcNAc-diphospho-di-trans,poly-cis-dolichol + a di-trans,poly-cis-dolichyl phosphate + H(+) [RHEA:29543]
Member: dolichyl-P-Glc:Glc1Man9GlcNAc2-PP-dolichol alpha-1,3-glucosyltransferase (EC 2.4.1.265). Genes: ALG8 (GOMPHAMPRED_006298, A0A8H3HZB7)
  an alpha-D-Glc-(1->3)-alpha-D-Man-(1->2)-alpha-D-Man-(1->2)-alpha-D-Man-(1->3)-[alpha-D-Man-(1->2)-alpha-D-Man-(1->3)-[alpha-D-Man-(1->2)-alpha-D-Man-(1->6)]-alpha-D-Man-(1->6)]-beta-D-Man-(1->4)-beta-D-GlcNAc-(1->4)-alpha-D-GlcNAc-diphospho-di-trans,poly-cis-dolichol + a di-trans,poly-cis-dolichyl beta-D-glucosyl phosphate = an alpha-D-Glc-(1->3)-alpha-D-Glc-(1->3)-alpha-D-Man-(1->2)-alpha-D-Man-(1->2)-alpha-D-Man-(1->3)-[alpha-D-Man-(1->2)-alpha-D-Man-(1->3)-[alpha-D-Man-(1->2)-alpha-D-Man-(1->6)]-alpha-D-Man-(1->6)]-beta-D-Man-(1->4)-beta-D-GlcNAc-(1->4)-alpha-D-GlcNAc-diphospho-di-trans,poly-cis-dolichol + a di-trans,poly-cis-dolichyl phosphate + H(+) [RHEA:31307]
Member: ditrans,polycis-polyprenyl diphosphate synthase [(2E,6E)-farnesyl diphosphate specific] (EC 2.5.1.87). Genes: GOMPHAMPRED_005111 (A0A8H3EKY2)
  n isopentenyl diphosphate + (2E,6E)-farnesyl diphosphate = a di-trans,poly-cis-polyprenyl diphosphate + n diphosphate [RHEA:53008]
Member: dolichyl-phosphate-mannose--protein mannosyltransferase (EC 2.4.1.109). Genes: GOMPHAMPRED_006009 (A0A8H3EJJ8), GOMPHAMPRED_002219 (A0A8H3IJH4)
  a di-trans,poly-cis-dolichyl beta-D-mannosyl phosphate + L-threonyl-[protein] = 3-O-(alpha-D-mannosyl)-L-threonyl-[protein] + a di-trans,poly-cis-dolichyl phosphate + H(+) [RHEA:53396]
  a di-trans,poly-cis-dolichyl beta-D-mannosyl phosphate + L-seryl-[protein] = 3-O-(alpha-D-mannosyl)-L-seryl-[protein] + a di-trans,poly-cis-dolichyl phosphate + H(+) [RHEA:17377]
Member: mannosyl-oligosaccharide 1,2-alpha-mannosidase (EC 3.2.1.113). Genes: GOMPHAMPRED_002685 (A0A8H3FFR4), GOMPHAMPRED_003282 (A0A8H3I5K9), GOMPHAMPRED_001040 (A0A8H3IFE4)
  N(4)-(alpha-D-Man-(1->2)-alpha-D-Man-(1->2)-alpha-D-Man-(1->3)-[alpha-D-Man-(1->3)-[alpha-D-Man-(1->2)-alpha-D-Man-(1->6)]-alpha-D-Man-(1->6)]-beta-D-Man-(1->4)-beta-D-GlcNAc-(1->4)-beta-D-GlcNAc)-L-asparaginyl-[protein] (N-glucan mannose isomer 8A1,2,3B1,3) + 3 H2O = N(4)-(alpha-D-Man-(1->3)-[alpha-D-Man-(1->3)-[alpha-D-Man-(1->6)]-alpha-D-Man-(1->6)]-beta-D-Man-(1->4)-beta-D-GlcNAc-(1->4)-beta-D-GlcNAc)-L-asparaginyl-[protein] (N-glucan mannose isomer 5A1,2) + 3 beta-D-mannose [RHEA:56028]
  N(4)-(alpha-D-Man-(1->2)-alpha-D-Man-(1->2)-alpha-D-Man-(1->3)-[alpha-D-Man-(1->2)-alpha-D-Man-(1->3)-[alpha-D-Man-(1->2)-alpha-D-Man-(1->6)]-alpha-D-Man-(1->6)]-beta-D-Man-(1->4)-beta-D-GlcNAc-(1->4)-beta-D-GlcNAc)-L-asparaginyl-[protein] (N-glucan mannose isomer 9A1,2,3B1,2,3) + 4 H2O = N(4)-(alpha-D-Man-(1->3)-[alpha-D-Man-(1->3)-[alpha-D-Man-(1->6)]-alpha-D-Man-(1->6)]-beta-D-Man-(1->4)-beta-D-GlcNAc-(1->4)-beta-D-GlcNAc)-L-asparaginyl-[protein] (N-glucan mannose isomer 5A1,2) + 4 beta-D-mannose [RHEA:56008]
Member: polyprenal reductase (EC 1.3.1.94). Genes: GOMPHAMPRED_004596 (A0A8H3IU91)
  a di-trans,poly-cis-dolichal + NADP(+) = a di-trans,poly-cis-polyprenal + NADPH + H(+) [RHEA:80727]
Other members. Genes: GOMPHAMPRED_002976 (A0A8H3ED32), GOMPHAMPRED_006737 (A0A8H3EQ67), GOMPHAMPRED_001229 (A0A8H3F3H8), GOMPHAMPRED_002144 (A0A8H3F8V0), GOMPHAMPRED_005736 (A0A8H3FVF4), GOMPHAMPRED_007884 (A0A8H3I397), GOMPHAMPRED_001875 (A0A8H3I9F6), GOMPHAMPRED_002107 (A0A8H3IA85), GOMPHAMPRED_006292 (A0A8H3ICP4), GOMPHAMPRED_000970 (A0A8H3II11), GOMPHAMPRED_004126 (A0A8H3IP81)
